# Taurine and hypotaurine metabolism - Kangiella koreensis
KEGG pathway kko00430
Organism: Kangiella koreensis (Prokaryotes > Bacteria > other Gammaproteobacteria > Kangiella)
Projected from a reference pathway through KEGG orthologs, so not all of it need apply to this organism.
Class: Metabolism > Metabolism of other amino acids

Reactions
  L-Glutamate => 2-Oxoglutarate. L-Glutamate + NAD+ + H2O <=> 2-Oxoglutarate + Ammonia + NADH + H+ (R00243, EC 1.4.1.2). Catalysed by glutamate dehydrogenase: Kkor_1988.
  Taurine => 5-L-Glutamyl-taurine. (5-L-Glutamyl)-peptide + Taurine <=> Peptide + 5-L-Glutamyl-taurine (R01687, EC 2.3.2.2). Catalysed by gamma-glutamyltranspeptidase / glutathione hydrolase: Kkor_1582, Kkor_1697.
  L-Alanine <=> Pyruvate. L-Alanine + NAD+ + H2O <=> Pyruvate + Ammonia + NADH + H+ (R00396, EC 1.4.1.1). Catalysed by alanine dehydrogenase: Kkor_1117.
